AMP biosynthesis via salvage pathway in Schleiferilactobacillus shenzhenensis LY-73

Class: Purine metabolism. Proteins placed by automatic annotation (unreviewed entries).

Sub-pathway: AMP from ADP
Step 1 of 1: adenylate kinase (EC 2.7.4.3). Genes: adk (L248_1145, U4TW35)
  AMP + ATP = 2 ADP [RHEA:12973]

Sub-pathway: AMP from adenine
Step 1 of 1: adenine phosphoribosyltransferase (EC 2.4.2.7). Genes: apt (L248_0438, U4TRB9)
  AMP + diphosphate = 5-phospho-alpha-D-ribose 1-diphosphate + adenine [RHEA:16609]
